# Nucleotide excision repair - Alnus glutinosa (common alder)
KEGG pathway aglu03420
Organism: Alnus glutinosa (common alder) (Eukaryotes > Plants > Eudicots > Birch family)
Projected from a reference pathway through KEGG orthologs, so not all of it need apply to this organism.
Class: Genetic Information Processing > Replication and repair

Nucleotide excision repair (NER) is a mechanism to recognize and repair bulky DNA damage caused by compounds, environmental carcinogens, and exposure to UV-light. In humans hereditary defects in the NER pathway are linked to at least three diseases: xeroderma pigmentosum (XP), Cockayne syndrome (CS), and trichothiodystrophy (TTD). The repair of damaged DNA involves at least 30 polypeptides within two different sub-pathways of NER known as transcription-coupled repair (TCR-NER) and global genome repair (GGR-NER). TCR refers to the expedited repair of lesions located in the actively transcribed strand of genes by RNA polymerase II (RNAP II). In GGR-NER the first step of damage recognition involves XPC-hHR23B complex together with XPE complex (in prokaryotes, uvrAB complex). The following steps of GGR-NER and TCR-NER are similar.

## Genes
133875614: DNA polymerase I A, chloroplastic/mitochondrial [K02335; EC 2.7.7.7]
133857147: RING-box protein 1a [K03868; EC 2.3.2.32]
133857303: RING-box protein 1a-like [K03868; EC 2.3.2.32]
133867645: cullin-4 [K10609]
133867638: DNA damage-binding protein 1a-like isoform X1 [K10610]
133868813: DNA damage-binding protein 1a [K10610]
133877840: protein DAMAGED DNA-BINDING 2 [K10140]
133859395: DNA repair protein RAD4 [K10838]
133859247: ubiquitin receptor RAD23c [K10839]
133863728: ubiquitin receptor RAD23b-like [K10839]
133866007: ubiquitin receptor RAD23c-like isoform X1 [K10839]
133870134: WD repeat-containing protein ATCSA-1 isoform X1 [K10570]
133857210: protein CHROMATIN REMODELING 8 [K10841]
133864513: UV-stimulated scaffold protein A homolog [K23720]
133851426: DNA-directed RNA polymerase II subunit RPB1 [K03006; EC 2.7.7.6]
133868031: DNA-directed RNA polymerase II subunit RPB2 [K03010; EC 2.7.7.6]
133882816: DNA-directed RNA polymerases II, IV and V subunit 3-like [K03011]
133856501: DNA-directed RNA polymerase II subunit 4 [K03012]
133869486: DNA-directed RNA polymerases IV and V subunit 4-like [K03012]
133854560: DNA-directed RNA polymerases II and IV subunit 5A-like isoform X1 [K03013]
133864678: DNA-directed RNA polymerases II and IV subunit 5A-like [K03013]
133872211: DNA-directed RNA polymerase V subunit 5A [K03013]
133861917: DNA-directed RNA polymerases II, IV and V subunit 6A [K03014]
133873857: DNA-directed RNA polymerases II, IV and V subunit 6A-like [K03014]
133856139: DNA-directed RNA polymerase II subunit RPB7 isoform X1 [K03015]
133856631: DNA-directed RNA polymerases II, IV and V subunit 8B-like [K03016]
133858812: DNA-directed RNA polymerases II and V subunit 8A-like [K03016]
133858845: DNA-directed RNA polymerases II, IV and V subunit 9A [K03017]
133870881: DNA-directed RNA polymerase subunit 10-like protein [K03007]
133879749: DNA-directed RNA polymerases II, IV and V subunit 12 [K03009]
133879353: DNA-directed RNA polymerases II, IV and V subunit 11 [K03008]
133868761: cyclin-dependent kinase D-3-like [K02202; EC 2.7.11.22, 2.7.11.23]
133865273: uncharacterized protein LOC133865273 [K10842]
133852734: cyclin-H1-1 [K06634]
133854414: general transcription and DNA repair factor IIH helicase subunit XPB1 isoform X1 [K10843; EC 5.6.2.4]
133852170: general transcription and DNA repair factor IIH helicase subunit XPD [K10844; EC 5.6.2.3]
133854572: general transcription and DNA repair factor IIH subunit TFB5 [K10845]
133875624: general transcription and DNA repair factor IIH subunit TFB1-1 [K03141]
133878448: general transcription factor IIH subunit 2 [K03142]
133854550: general transcription and DNA repair factor IIH subunit TFB4 isoform X1 [K03143]
133869499: general transcription and DNA repair factor IIH subunit TFB2 [K03144]
133859811: DNA repair protein UVH3 isoform X1 [K10846]
133854169: replication protein A 70 kDa DNA-binding subunit A-like [K07466]
133857112: replication protein A 70 kDa DNA-binding subunit A [K07466]
133875465: replication protein A 70 kDa DNA-binding subunit B [K07466]
133871267: replication protein A 32 kDa subunit A-like [K10739]
133871305: replication protein A 32 kDa subunit A-like isoform X1 [K10739]
133871799: replication protein A 32 kDa subunit B [K10739]
133871811: replication protein A 32 kDa subunit A-like isoform X1 [K10739]
133872000: replication protein A 32 kDa subunit A-like [K10739]
133872435: replication protein A 14 kDa subunit B [K10740]
133854071: DNA repair endonuclease UVH1 [K10848; EC 3.1.-.-]
133883106: LOW QUALITY PROTEIN: DNA excision repair protein ERCC-1 [K10849]
133857950: DNA polymerase delta catalytic subunit [K02327; EC 2.7.7.7]
133873481: DNA polymerase delta small subunit [K02328]
133874660: uncharacterized protein LOC133874660 isoform X1 [K03504]
133860060: uncharacterized protein LOC133860060 [K03505]
133878041: DNA polymerase epsilon catalytic subunit A-like [K02324; EC 2.7.7.7]
133866964: DNA polymerase epsilon subunit B [K02325; EC 2.7.7.7]
133878093: DNA polymerase II subunit B4 [K02326; EC 2.7.7.7]
133862543: uncharacterized protein LOC133862543 [K04802]
133862744: proliferating cell nuclear antigen-like [K04802]
133876991: proliferating cell nuclear antigen [K04802]
133877277: replication factor C subunit 1 isoform X1 [K10754]
133853801: replication factor C subunit 2 [K10755]
133867400: replication factor C subunit 2 [K10755]
133862560: uncharacterized protein LOC133862560 [K10756]
133867427: replication factor C subunit 3 [K10756]
133874232: replication factor C subunit 3 isoform X1 [K10756]
133878292: DNA ligase 1 [K10747; EC 6.5.1.1, 6.5.1.6, 6.5.1.7]
